Organism: Pseudomonas aeruginosa PAO1, genome GCF_000006765.1 (Gammaproteobacteria); 9 of 9 orthologous groups of one pathway present.

- FolE, GTP cyclohydrolase I (COG0302; EC 3.5.4.16): PA1674 (NP_250365.1, 181 aa), PA3438 (NP_252128.1, 186 aa)
- FolE2, GTP cyclohydrolase II (COG1469; EC 3.5.4.16): PA5539 (NP_254226.1, 298 aa)
- NIF3, GTP cyclohydrolase II (COG0327; EC 3.5.4.16): PA4445 (NP_253135.1, 252 aa)
- PhoA, Alkaline phosphatase (COG1785; EC 3.1.3.1): PA3296 (NP_251986.1, 476 aa)
- FolB, Dihydroneopterin aldolase (COG1539; EC 4.1.2.25): PA0582 (NP_249273.1, 117 aa), PA3439 (NP_252129.1, 123 aa)
- FolK, 7,8-dihydro-6-hydroxymethylpterin-pyrophosphokinase (COG0801; EC 2.7.6.3): PA0583 (NP_249274.1, 180 aa), PA4728 (NP_253416.1, 162 aa)
- FolP, Dihydropteroate synthase (COG0294; EC 2.5.1.15): PA4750 (NP_253438.1, 283 aa)
- FolC, Folylpolyglutamate synthase/Dihydrofolate synthase (COG0285; EC 6.3.2.12;EC 6.3.2.17): PA3111 (NP_251801.1, 429 aa)
- FolA, Dihydrofolate reductase (COG0262; EC 1.5.1.3): PA0350 (NP_249041.1, 168 aa), PA3469 (NP_252159.1, 180 aa)

Pathway or system: Folate biosynthesis.
